Pyridoxal 5'-phosphate biosynthesis in Verticillium nonalfalfae

Class: Cofactor biosynthesis. Proteins placed by automatic annotation (unreviewed entries).

Member: pyridoxal 5'-phosphate synthase (glutamine hydrolyzing) (EC 4.3.3.6). Genes: SNZ1 (D7B24_008535, A0A3M9Y7D2)
  aldehydo-D-ribose 5-phosphate + D-glyceraldehyde 3-phosphate + L-glutamine = pyridoxal 5'-phosphate + L-glutamate + phosphate + 3 H2O + H(+) [RHEA:31507]
